Organism: Candidatus Nitrotoga arctica 6680, genome GCF_918378365.1 (Betaproteobacteria); 6 of 8 orthologous groups of one pathway present.

- UbiE, Ubiquinone/menaquinone biosynthesis C-methylase UbiE/MenG (COG2226): MKZ32_RS00125 (WP_239795393.1, 408 aa), MKZ32_RS01105 (WP_239795578.1, 185 aa), MKZ32_RS02400 (WP_239795805.1, 313 aa), MKZ32_RS03370 (WP_239795970.1, 244 aa), MKZ32_RS03635 (WP_239796019.1, 289 aa), MKZ32_RS04575 (WP_239796176.1, 246 aa), MKZ32_RS07605 (WP_239796730.1, 261 aa), MKZ32_RS09350 (WP_239797025.1, 272 aa), MKZ32_RS09480 (WP_239797045.1, 204 aa), MKZ32_RS10535 (WP_239797225.1, 208 aa), MKZ32_RS10670 (WP_239797251.1, 291 aa), MKZ32_RS10870 (WP_239797281.1, 203 aa), MKZ32_RS14585 (WP_239797931.1, 202 aa)
- BioF, 7-keto-8-aminopelargonate synthetase (COG0156; EC 2.3.1.47): MKZ32_RS03625 (WP_239796017.1, 390 aa)
- BioA, Adenosylmethionine-8-amino-7-oxononanoate aminotransferase (COG0161; EC 2.6.1.62): MKZ32_RS14950 (WP_239798000.1, 448 aa)
- BioD, Dethiobiotin synthetase (COG0132; EC 6.3.3.3): MKZ32_RS03690 (WP_239796029.1, 222 aa)
- BioB, Biotin synthase (COG0502; EC 2.8.1.6): MKZ32_RS03620 (WP_239796016.1, 337 aa)
- BirA2, Biotin-protein ligase (COG0340; EC 6.3.4.15): MKZ32_RS01390 (WP_239795629.1, 339 aa)
Not found in this genome: CypX (COG2124), BioW (COG1424)

Pathway or system: Biotin biosynthesis.
